Organism: Paecilomyces variotii No. 5. Proteins placed by automatic annotation (unreviewed entries).

Other members. Genes: PVAR5_4795 (V5G2B5), PVAR5_3409 (V5HXW6)

Pathway: protein neddylation (protein modification) in Paecilomyces variotii No. 5.
